Pathway: Ribosome - Flavobacterium alkalisoli
KEGG pathway fak03010
Organism: Flavobacterium alkalisoli (Prokaryotes > Bacteria > Bacteroidota > Flavobacterium)
Genes are placed on KEGG's reference pathway by orthology. The organism may not use every step.
Class: Genetic Information Processing > Translation

Genes
- FUA48_10695: 30S ribosomal protein S1 [K02945]
- rpsB (FUA48_01955): 30S ribosomal protein S2 [K02967]
- rpsC (FUA48_07385): 30S ribosomal protein S3 [K02982]
- rpsD (FUA48_07480): 30S ribosomal protein S4 [K02986]
- FUA48_07440: 30S ribosomal protein S5 [K02988]
- FUA48_10245: 30S ribosomal protein S6 [K02990]
- rpsG (FUA48_07340): 30S ribosomal protein S7 [K02992]
- rpsH (FUA48_07425): 30S ribosomal protein S8 [K02994]
- rpsI (FUA48_01950): 30S ribosomal protein S9 [K02996]
- rpsJ (FUA48_07350): 30S ribosomal protein S10 [K02946]
- rpsK (FUA48_07475): 30S ribosomal protein S11 [K02948]
- FUA48_07335: 30S ribosomal protein S12 [K02950]
- rpsM (FUA48_07470): 30S ribosomal protein S13 [K02952]
- rpsN (FUA48_07420): 30S ribosomal protein S14 [K02954]
- rpsO (FUA48_01095): 30S ribosomal protein S15 [K02956]
- FUA48_05715: 30S ribosomal protein S16 [K02959]
- rpsQ (FUA48_07400): 30S ribosomal protein S17 [K02961]
- rpsR (FUA48_10250): 30S ribosomal protein S18 [K02963]
- rpsS (FUA48_07375): 30S ribosomal protein S19 [K02965]
- FUA48_17900: 30S ribosomal protein S20 [K02968]
- FUA48_00500: 30S ribosomal protein S21 [K02970]
- FUA48_00445: 50S ribosomal protein L1 [K02863]
- rplB (FUA48_07370): 50S ribosomal protein L2 [K02886]
- FUA48_07355: 50S ribosomal protein L3 [K02906]
- rplD (FUA48_07360): 50S ribosomal protein L4 [K02926]
- rplE (FUA48_07415): 50S ribosomal protein L5 [K02931]
- FUA48_07430: 50S ribosomal protein L6 [K02933]
- FUA48_00435: 50S ribosomal protein L7/L12 [K02935]
- FUA48_10255: 50S ribosomal protein L9 [K02939]
- FUA48_00440: 50S ribosomal protein L10 [K02864]
- rplK (FUA48_00450): 50S ribosomal protein L11 [K02867]
- rplM (FUA48_01945): 50S ribosomal protein L13 [K02871]
- rplN (FUA48_07405): 50S ribosomal protein L14 [K02874]
- FUA48_07450: 50S ribosomal protein L15 [K02876]
- rplP (FUA48_07390): 50S ribosomal protein L16 [K02878]
- FUA48_07490: 50S ribosomal protein L17 [K02879]
- FUA48_07435: 50S ribosomal protein L18 [K02881]
- FUA48_15505: 50S ribosomal protein L19 [K02884]
- rplT (FUA48_16705): 50S ribosomal protein L20 [K02887]
- rplU (FUA48_02090): 50S ribosomal protein L21 [K02888]
- FUA48_07380: 50S ribosomal protein L22 [K02890]
- FUA48_07365: 50S ribosomal protein L23 [K02892]
- FUA48_07410: 50S ribosomal protein L24 [K02895]
- FUA48_02760: 50S ribosomal protein L25/general stress protein Ctc [K02897]
- FUA48_02085: 50S ribosomal protein L27 [K02899]
- FUA48_17990: 50S ribosomal protein L28 [K02902]
- FUA48_07395: 50S ribosomal protein L29 [K02904]
- rpmD (FUA48_07445): 50S ribosomal protein L30 [K02907]
- FUA48_08925: type B 50S ribosomal protein L31 [K02909]
- rpmF (FUA48_05065): 50S ribosomal protein L32 [K02911]
- rpmG (FUA48_17985): 50S ribosomal protein L33 [K02913]
- FUA48_09000: 50S ribosomal protein L34 [K02914]
- rpmI (FUA48_16700): 50S ribosomal protein L35 [K02916]
- FUA48_07465: 50S ribosomal protein L36 [K02919]
- FUA48_06870: 16S ribosomal RNA [K01977]
- FUA48_11325: 16S ribosomal RNA [K01977]
- FUA48_16655: 16S ribosomal RNA [K01977]
- FUA48_06885: 23S ribosomal RNA [K01980]
- FUA48_16640: 23S ribosomal RNA [K01980]
- FUA48_11340: 23S ribosomal RNA [K01980]
- rrf (FUA48_06890): 5S ribosomal RNA [K01985]
- rrf (FUA48_11345): 5S ribosomal RNA [K01985]
- rrf (FUA48_16635): 5S ribosomal RNA [K01985]
